Pathway: Sulfur metabolism - Octadecabacter temperatus
KEGG pathway otm00920
Organism: Octadecabacter temperatus (Prokaryotes > Bacteria > Alphaproteobacteria > Octadecabacter)
Projected from a reference pathway through KEGG orthologs, so not all of it need apply to this organism.
Class: Metabolism > Energy metabolism

## Cysteine biosynthesis, serine => cysteine (module M00021, complete in this genome)
1) L-Serine => O-Acetyl-L-serine. L-Serine + Acetyl-CoA <=> O-Acetyl-L-serine + CoA (R00586, EC 2.3.1.30). Catalysed by serine O-acetyltransferase: cysE (OSB_19390).
2) O-Acetyl-L-serine + Hydrogen sulfide => L-Cysteine. O-Acetyl-L-serine + Hydrogen sulfide <=> L-Cysteine + Acetate (R00897, EC 2.5.1.47). Catalysed by cysteine synthase: mccA (OSB_12970).

## Dimethylsulfoniopropionate (DMSP) degradation, demethylation pathway, DMSP => methanethiol (module M00990, partly present)
1) S,S-Dimethyl-beta-propiothetin => 3-(Methylthio)propanoate. S,S-Dimethyl-beta-propiothetin + Tetrahydrofolate <=> 3-(Methylthio)propanoate + 5-Methyltetrahydrofolate (R10333, EC 2.1.1.269). Catalysed by dimethylsulfoniopropionate demethylase: dmdA (OSB_12930).
2) 3-(Methylthio)propanoate => 3-(Methylthio)propanoyl-CoA. ATP + 3-(Methylthio)propanoate + CoA <=> AMP + Diphosphate + 3-(Methylthio)propanoyl-CoA (R10820, EC 6.2.1.44). Catalysed by 3-(methylthio)propionyl---CoA ligase: OSB_22900.
3) 3-(Methylthio)propanoyl-CoA => 3-(Methylthio)acryloyl-CoA. 3-(Methylthio)propanoyl-CoA + Acceptor <=> 3-(Methylthio)acryloyl-CoA + Reduced acceptor (R11130, EC 1.3.99.41). Catalysed by 3-(methylsulfanyl)propanoyl-CoA dehydrogenase: mmgC_3 (OSB_22750), mmgC_4 (OSB_29140).
4) 3-(Methylthio)acryloyl-CoA => Methanethiol + Acetaldehyde. Reaction R10936. No gene is listed for this step.

## Further reactions
Sulfate <=> Adenylyl sulfate. ATP + Sulfate <=> Diphosphate + Adenylyl sulfate (R00529, EC 2.7.7.4). Catalysed by sulfate adenylyltransferase: sat_cysC (OSB_06770).
3'-Phosphoadenylyl sulfate => Sulfite. Thioredoxin + 3'-Phosphoadenylyl sulfate <=> Thioredoxin disulfide + Sulfite + Adenosine 3',5'-bisphosphate (R02021, EC 1.8.4.8). Catalysed by phosphoadenosine phosphosulfate reductase: cysH_1 (OSB_06760), cysH_2 (OSB_12820).
Sulfite <=> Hydrogen sulfide. Hydrogen sulfide + 3 NADP+ + 3 H2O <=> Sulfite + 3 NADPH + 3 H+ (R00858, EC 1.8.1.2). Catalysed by sulfite reductase (NADPH) hemoprotein beta-component: sir (OSB_12830).
Thiosulfate => Sulfate. Thiosulfate + 5 H2O + 8 Ferricytochrome c <=> 2 Sulfate + 8 Ferrocytochrome c + 10 H+ (R10151). Catalysed by L-cysteine S-thiosulfotransferase: soxA (OSB_13220); L-cysteine S-thiosulfotransferase: OSB_13190; S-sulfosulfanyl-L-cysteine sulfohydrolase: yfkN_1 (OSB_13230); sulfane dehydrogenase subunit SoxC: OSB_13240; sulfur-oxidizing protein SoxY: OSB_13200; sulfur-oxidizing protein SoxZ: OSB_13210; S-disulfanyl-L-cysteine oxidoreductase SoxD: OSB_13250.
Hydrogen sulfide => Sulfur. Hydrogen sulfide + 2 Ferricytochrome c <=> Sulfur + 2 Ferrocytochrome c + 2 H+ (R09499, EC 1.8.2.3). Catalysed by sulfide dehydrogenase [flavocytochrome c] flavoprotein chain: fccB (OSB_13270).
S,S-Dimethyl-beta-propiothetin <=> Dimethyl sulfide + Acrylic acid (R02574, EC 4.4.1.3). Catalysed by dimethylpropiothetin dethiomethylase: OSB_19780.
3'-Phosphoadenylyl sulfate => Adenylyl sulfate. 3'-Phosphoadenylyl sulfate + H2O <=> Adenylyl sulfate + Orthophosphate (R00508, EC 3.1.3.7). Catalysed by 3'(2'), 5'-bisphosphate nucleotidase: cysQ (OSB_31510).
O-Succinyl-L-homoserine + Hydrogen sulfide => Succinate + L-Homocysteine. O-Succinyl-L-homoserine + Hydrogen sulfide <=> L-Homocysteine + Succinate (R01288, EC 2.5.1.-). Catalysed by O-succinylhomoserine sulfhydrylase: metZ (OSB_09590).
Hydrogen sulfide => Polysulfide. n Hydrogen sulfide + n Quinone <=> Polysulfide + n Hydroquinone (R10152, EC 1.8.5.4). Catalysed by sulfide:quinone oxidoreductase: blh_2 (OSB_26920).
Sulfite => Sulfate. Sulfite + Quinone + H2O <=> Sulfate + Hydroquinone (R11487, EC 1.8.5.6). Catalysed by sulfite dehydrogenase (quinone) subunit SoeA: ttrA (OSB_27970); sulfite dehydrogenase (quinone) subunit SoeB: ttrB (OSB_27990); sulfite dehydrogenase (quinone) subunit SoeC: OSB_28000.
Thiosulfate => Sulfite. Thiosulfate + Cyanide ion <=> Sulfite + Thiocyanate (R01931, EC 2.8.1.1). Catalysed by thiosulfate/3-mercaptopyruvate sulfurtransferase: sseA (OSB_01540).
L-Homoserine => O-Succinyl-L-homoserine. Succinyl-CoA + L-Homoserine <=> CoA + O-Succinyl-L-homoserine (R01777, EC 2.3.1.46). Catalysed by homoserine O-succinyltransferase/O-acetyltransferase: metA (OSB_14050).

## Other genes on the map
tauA (OSB_04260): Taurine-binding periplasmic protein precursor [K15551]
ssuC_1 (OSB_04280): Putative aliphatic sulfonates transport permease protein SsuC [K15552]
tauB_1 (OSB_04270): Taurine import ATP-binding protein TauB [K10831; EC 7.6.2.7]

## Modules complete in this genome
Cysteine biosynthesis, serine => cysteine (M00021)
Sulfur oxidation, SOX system, thiosulfate => sulfate (M00595)
